Organism: Pelosinus fermentans B4. Proteins placed by automatic annotation (unreviewed entries).

Member: beta-ketoacyl-[acyl-carrier-protein] synthase III (EC 2.3.1.180); branched-chain beta-ketoacyl-[acyl-carrier-protein] synthase (EC 2.3.1.300). Genes: fabH (FB4_3537, I8RF34), fabH (FB4_2225, I9LJK7)
  malonyl-[ACP] + acetyl-CoA + H(+) = 3-oxobutanoyl-[ACP] + CO2 + CoA [RHEA:12080]
  2-methylpropanoyl-CoA + malonyl-[ACP] + H(+) = 4-methyl-3-oxopentanoyl-[ACP] + CO2 + CoA [RHEA:42268]
  3-methylbutanoyl-CoA + malonyl-[ACP] + H(+) = 5-methyl-3-oxohexanoyl-[ACP] + CO2 + CoA [RHEA:42272]
  (2S)-2-methylbutanoyl-CoA + malonyl-[ACP] + H(+) = (4S)-4-methyl-3-oxohexanoyl-[ACP] + CO2 + CoA [RHEA:42276]
Member: 3-oxoacyl-[acyl-carrier-protein] reductase (EC 1.1.1.100). Genes: FB4_3534 (I8RIW3)
  a (3R)-hydroxyacyl-[ACP] + NADP(+) = a 3-oxoacyl-[ACP] + NADPH + H(+) [RHEA:17397]
Member: trans-2-enoyl-CoA reductase (NAD(+)) (EC 1.3.1.44). Genes: fabV (FB4_2977, I9B288)
  a 2,3-saturated acyl-CoA + NAD(+) = a (2E)-enoyl-CoA + NADH + H(+) [RHEA:18177]
Member: beta-ketoacyl-[acyl-carrier-protein] synthase I (EC 2.3.1.41); beta-ketoacyl-[acyl-carrier-protein] synthase II (EC 2.3.1.179). Genes: FB4_0480 (I8RKL4), FB4_3531 (I9AYT1)
  a fatty acyl-[ACP] + malonyl-[ACP] + H(+) = a 3-oxoacyl-[ACP] + holo-[ACP] + CO2 [RHEA:22836]
  (9Z)-hexadecenoyl-[ACP] + malonyl-[ACP] + H(+) = 3-oxo-(11Z)-octadecenoyl-[ACP] + holo-[ACP] + CO2 [RHEA:55040]
Other members. Genes: FB4_1452 (I8RA71), acpP (FB4_3533, I9LCA4)

Pathway: fatty acid biosynthesis (lipid metabolism) in Pelosinus fermentans B4.
